MapMan bin: Protein homeostasis > ubiquitin-proteasome system > membrane-associated protein degradation > lipid droplet-associated protein degradation (LDAD)
Species: Physcomitrium patens
Database: MapMan bin assignment (MapMan store resource 542)
Identifier: 19.2.4.4
Parent bin: Protein homeostasis > ubiquitin-proteasome system > membrane-associated protein degradation
Child terms with annotated genes: Protein homeostasis > ubiquitin-proteasome system > membrane-associated protein degradation > lipid droplet-associated protein degradation (LDAD) > substrate-to-CDC48 bridging factor (PUX10) (3)

Protein homeostasis > ubiquitin-proteasome system > membrane-associated protein degradation > lipid droplet-associated protein degradation (LDAD) > substrate-to-CDC48 bridging factor (PUX10) (3):
- pp3c15_17250v3.1
- pp3c4_17110v3.1
- pp3c9_5600v3.1
